Organism: Bradyrhizobium cajani. Proteins placed by automatic annotation (unreviewed entries).

Sub-pathway: ADP-L-glycero-beta-D-manno-heptose from D-glycero-beta-D-manno-heptose 7-phosphate
Step 1 of 4: D-glycero-beta-D-manno-heptose-7-phosphate kinase (EC 2.7.1.167); D-glycero-beta-D-manno-heptose 1-phosphate adenylyltransferase (EC 2.7.7.70). Genes: rfaE1 (GPL20_00045, A0A844SX29)
  D-glycero-beta-D-manno-heptose 7-phosphate + ATP = D-glycero-beta-D-manno-heptose 1,7-bisphosphate + ADP + H(+) [RHEA:27473]
  D-glycero-beta-D-manno-heptose 1-phosphate + ATP + H(+) = ADP-D-glycero-beta-D-manno-heptose + diphosphate [RHEA:27465]
Step 4 of 4: ADP-glyceromanno-heptose 6-epimerase (EC 5.1.3.20). Genes: rfaD (GPL20_00050, A0A844T664)
  ADP-D-glycero-beta-D-manno-heptose = ADP-L-glycero-beta-D-manno-heptose [RHEA:17577]

Pathway: ADP-L-glycero-beta-D-manno-heptose biosynthesis (nucleotide-sugar biosynthesis) in Bradyrhizobium cajani.
